A KEGG organism pathway
Organism: Halichoeres trimaculatus (threespot wrasse) (Eukaryotes > Animals > Fishes > other Teleostei)
Derived from the reference map by orthology, which does not show that the pathway is active here.
Only part of this genome's gene assignments is listed here.

Interactions and regulation (reference wiring, genes placed by orthology):
- Key: -> activation, -| inhibition, => induced expression, =| repressed expression, --- binding, -+- dissociation, ..> indirect effect, -/- lost interaction, ... state change.
- nrcamb/141810764 [NRCAM] --- nrcamb/141810764 [NRCAM]
- nrcamb/141810764 [NRCAM] -> plxna1b group (plxna1b, plxna3, plxna4, 141790193 [PLXNA], 141799091 [PLXNA], 141799949 [PLXNA]); ank2b; ezrb/ezra; kcnq2b/kcnq2a/kcnq3
- ank2b --- sptbn4a group (sptbn4a, sptbn4b, sptbn5, sptan1, sptbn2, 141794975 [SPTBN1_4_5], 141805666 [SPTBN1_4_5])
- ezrb/ezra --- actb1/actb2/141790945 [ACTB_G1]
- f11r.1 --- f11r.1
- f11r.1 -> afdna/afdnb; rapgef6/rapgef2b; the complex of 141807267 [PARD3] + pard6a/pard6b/pard6gb + prkci; tjp2b/tjp2a
- rapgef6/rapgef2b -> rap1aa/141788523 [RAP1A]/141810452 [RAP1B]
- afdna/afdnb -> rap1aa/141788523 [RAP1A]/141810452 [RAP1B]
- nfasca/nfascb --- nrcamb/141810764 [NRCAM]
- cntn1a/cntn1b --- nrcamb/141810764 [NRCAM]
- gldn --- nrcamb/141810764 [NRCAM]
- ntn5 group (ntn5, ntn2, ntn1a, ntn1b) --- dcc
- dcc -> nck1b; plcg1/141788695 [PLCG1]/141797099 [PLCG2]
- plcg1/141788695 [PLCG1]/141797099 [PLCG2] -> D-myo-Inositol 1,4,5-trisphosphate
- nck1b -> 141802785 [CDC42]
- ntn5 group --- the complex of unc5db group (unc5db, unc5a, unc5b, unc5cb, 141790959 [UNC5], 141805927 [UNC5]) + dcc
- the complex of unc5db group + dcc -> ptpn11b/ptpn11a
- src/141796679 [SRC] -> the complex of unc5db group + dcc (phosphorylation)
- itga5/itgb3a/141785033 [ITGB3] --- f11r.1
- itgb2/141804002 [ITGAL] --- f11r.1
- jam2a group (jam2a, jam2b, jam3a, 141791949 [JAM3]) --- jam2a/jam2b
- jam2a/jam2b -> the complex of 141807267 [PARD3] + pard6a/pard6b/pard6gb + prkci; tjp2b/tjp2a
- itga4/itgb1a/141804595 [ITGB1] --- jam2a/jam2b
- jam2a group --- jam3a/141791949 [JAM3]
- jam3a/141791949 [JAM3] -> the complex of 141807267 [PARD3] + pard6a/pard6b/pard6gb + prkci; tjp2b/tjp2a
- vsig8b/cxadr/vsig8a --- jam3a/141791949 [JAM3]
- itgb2/141785557 [ITGAM] --- jam3a/141791949 [JAM3]
- l1cama/141799846 [L1CAM] --- l1cama/141799846 [L1CAM]
- l1cama/141799846 [L1CAM] -> kdr; fgfr1a/141805194 [FGFR1]; the complex of nrp1a/141804136 [NRP1] + plxna1b group; ank2b; ezrb/ezra
- cntn1a/cntn1b --- l1cama/141799846 [L1CAM]
- gldn --- nfasca/nfascb
- nfasca/nfascb -> ank2b; ezrb/ezra; scn8ab/scn8aa
- slit1a/slit1b/slit2 --- robo1/141791353 [ROBO1]
- robo1/141791353 [ROBO1] -> abl1
- robo1/141791353 [ROBO1] -| akt3a group (akt3a, akt2, akt1, akt3b, 141791569 [AKT])
- abl1 -| ctnnb1/141802772 [CTNNB1] (phosphorylation)
- ctnnb1/141802772 [CTNNB1] --- cdh2/141788685 [CDH2]
- akt3a group -| gsk3ba (phosphorylation)
- gsk3ba -| ctnnb1/141802772 [CTNNB1] (phosphorylation)
- robo3 -> robo1/141791353 [ROBO1]
- itgb2 --- jam3a/141791949 [JAM3]
- itga5/itgb3a/141785033 [ITGB3] --- jam3a/141791949 [JAM3]
- igsf5a/igsf5b --- igsf5a/igsf5b
- igsf5a/igsf5b -> magi1b/141798866 [AIP3]
- jam3a/141791949 [JAM3] --- vsig8b/cxadr/vsig8a
- vsig8b/cxadr/vsig8a -> mpdz/141803374 [MPDZ]; magi1b/141798866 [AIP3]; rapgef6
- magi1b/141798866 [AIP3] -> rap1aa/141788523 [RAP1A]/141810452 [RAP1B]
- rapgef6 -> rap1aa/141788523 [RAP1A]/141810452 [RAP1B]
- vsig8b/cxadr/vsig8a --- vsig8b/cxadr/vsig8a
- nrcamb/141810764 [NRCAM] --- nfasca/nfascb
- the complex of cntnap1 + cntn1a/cntn1b --- nfasca/nfascb
- nphs1 -> nck1b
- nck1b -> the complex of wasla/141810662 [WASL] + pak6b group (pak6b, pak6, pak2b, pak5, 141806843 [PAK2], 141791461 [PAK3])
- the complex of wasla/141810662 [WASL] + pak6b group -> actb1/actb2/141790945 [ACTB_G1]
- esama/esamb --- esama/esamb
- esama/esamb -> magi1b/141798866 [AIP3]
- clmpa/clmpb --- clmpa/clmpb
- cntn1a/cntn1b --- cntn1a/cntn1b
- cntn1a/cntn1b -> fynb/fyna
- nfasca/nfascb --- cntn1a/cntn1b
- l1cama/141799846 [L1CAM] --- cntn1a/cntn1b
- nrcamb/141810764 [NRCAM] --- cntn1a/cntn1b
- ptprz1a/ptprz1b --- cntn1a/cntn1b
- cntnap1 -> cntn1a/cntn1b
- slit2 --- the complex of robo1/141791353 [ROBO1] + robo4
- the complex of robo1/141791353 [ROBO1] + robo4 -> unc5db group; 141802785 [CDC42]; pxnb/pxna; git1
- unc5db group -| kdr
- git1 -| arf6a/arf6b
- pxnb/pxna -| arf6a/arf6b
- ptprdb group (ptprdb, ptprfa, ptprfb, ptprsa, ptprsb, 141784311 [PTPRD]) --- ptprdb group
- ptprdb group -> ppfia1 group (ppfia1, ppfia4, ppfia2, 141784776 [PPFIA], 141809417 [PPFIA]); caska/141785738 [CASK]; triob/141802757 [TRIO]
- ppfia1 group -> rims1b/141795659 [RIMS1]; git1; grip2b/grip1/141799069 [GRIP]
- lrrc4bb/lrrc4ba --- ptprdb group
- lrrc4cb/lrrc4ca --- ptprfa/ptprfb
- nphs1 --- nphs1
- nphs1 -> cd2ap; the complex of 141807267 [PARD3] + pard6a/pard6b/pard6gb + prkci
- nck1b -> wasla/141810662 [WASL] (indirect effect)
- wasla/141810662 [WASL] -> arpc5b group (arpc5b, arpc4, arpc3, arpc1a, arpc1b, arpc2, 141804372 [ARPC5], 141798877 [ARPC4], 141809408 [ARPC1A_B], 141795255 [ACTR2]) (indirect effect)
- arpc5b group -> actb1/actb2/141790945 [ACTB_G1]
- cd2ap -> nphs2 (indirect effect)
- nphs2 -> trpc6a/trpc6b; actb1/actb2/141790945 [ACTB_G1]
- magi1b/magi2a/141798866 [AIP3] -> actb1/actb2/141790945 [ACTB_G1]
- ntrk3b/141796446 [NTRK3] --- ptprsa/ptprsb
- ptprsa/ptprsb -> ctnnb1/141802772 [CTNNB1] (dephosphorylation)
- ctnnb1/141802772 [CTNNB1] --- 141795603 [CDH1]
- slitrk1/slitrk6/slitrk2 --- ptprsa/ptprsb
- il1rap --- ptprdb/141784311 [PTPRD]
- ptprdb/141784311 [PTPRD] -> mtss1 group (mtss1, 141788241 [MTSS1], 141800708 [MTSS1], 141802635 [MTSS1], 141802646 [MTSS1])
- nlgn4xa group (nlgn4xa, nlgn1, nlgn2b, nlgn3b, nlgn3a, nlgn2a, 141808212 [NLGN]) --- ptprdb/141784311 [PTPRD]
- mpz --- mpz
- mpz -> pmp22b/pmp22a
- prkcab/prkcg/141787198 [PRKCA] -> mapk12a group (mapk12a, mapk13, mapk14a, mapk11, mapk12b, 141799070 [P38]); mapk8b group (mapk8b, mapk9, mapk8a, mapk10); mapk1/mapk3 (indirect effect)
- slitrk1 group (slitrk1, slitrk3a, slitrk2, 141806035 [SLITRK3]) --- ptprdb/141784311 [PTPRD]
- nectin3b group (nectin3b, nectin3a, nectin1a, nectin1b, nectin4b, 141807996 [NECTIN1], 141784396 [NECTIN4]) --- nectin1a/nectin1b/141807996 [NECTIN1]
- nectin1a/nectin1b/141807996 [NECTIN1] -> afdna/afdnb
- afdna/afdnb -> lmo7b/141807987 [LMO7]; 141789524 [SSX2IP]; actn4/actn1; 141802785 [CDC42]
- 141789524 [SSX2IP] -> actb1/actb2/141790945 [ACTB_G1]
- lmo7b/141807987 [LMO7] -> actb1/actb2/141790945 [ACTB_G1]
- actn4/actn1 -> actb1/actb2/141790945 [ACTB_G1]
- 141802785 [CDC42] -> iqgap1 (indirect effect)
- rap1aa/141788523 [RAP1A]/141810452 [RAP1B] -> iqgap1 (indirect effect)
- nectin3b/nectin3a/141800314 [NECTIN2] --- 141800314 [NECTIN2]
- 141800314 [NECTIN2] -> afdna/afdnb
- actn4/actn1 --- actb1/actb2/141790945 [ACTB_G1]
- nectin3a group (nectin3b, nectin3a, nectin1a, nectin1b, nectin4b, 141807996 [NECTIN1], 141800314 [NECTIN2], 141784396 [NECTIN4]) --- nectin3b/nectin3a
- nectin3b/nectin3a -> afdna/afdnb
- nectin1a group (nectin1a, nectin1b, nectin4b, 141807996 [NECTIN1], 141784396 [NECTIN4]) --- nectin4b/141784396 [NECTIN4]
- nectin4b/141784396 [NECTIN4] -> afdna/afdnb
- cadm4 group (cadm4, cadm1a, cadm1b, cadm3, nectin1a, nectin1b, 141807996 [NECTIN1]) --- cadm3
- cadm3 -> caska/141785738 [CASK]; mpp3a group (mpp3a, pals2b, 141785668 [MPP3], 141800751 [MPP6])
- mpp3a group -> actb1/actb2/141790945 [ACTB_G1] (indirect effect)
- caska/141785738 [CASK] -> actb1/actb2/141790945 [ACTB_G1] (indirect effect)
- cadm1a group (cadm1a, cadm1b, nectin3b, nectin3a, cadm3) --- cadm1a/cadm1b
- cadm1a/cadm1b -> caska/141785738 [CASK]; mpp3a group
- 141784551 [SLAMF7] --- 141784551 [SLAMF7]
- 141784551 [SLAMF7] -> 141804265 [SH2D1A]; 141807793 [SH2D1B]; ptpn11b/ptpn11a; inpp5d; cskl/141796217 [CSK]
- 141804265 [SH2D1A] -> fynb/fyna/lck
- fynb/fyna/lck -> prkcq; inpp5d (phosphorylation)
- inpp5d -> dok2 (indirect effect)
- dok2 -> 141790180 [RASA1] (indirect effect)
- 141807793 [SH2D1B] -> fynb/fyna
- fynb/fyna -> plcg1/141788695 [PLCG1]/141797099 [PLCG2] (phosphorylation)
- plcg1/141788695 [PLCG1]/141797099 [PLCG2] -> Calcium cation (indirect effect)
- plcg1/141788695 [PLCG1]/141797099 [PLCG2] -> mapk1/mapk3 (indirect effect)
- crtam --- cadm1a/cadm1b
- grb2b -> pik3r3b group (pik3r3b, pik3r2, pik3r1, pik3ca, pik3cb, pik3cd, 141788575 [PIK3R1_2_3], 141789959 [PIK3R1_2_3], 141804376 [PIK3R1_2_3], 141804119 [PIK3CA_B_D], 141811081 [PIK3CA_B_D]) (indirect effect)
- pik3r3b group -> akt3a group (indirect effect)
- akt3a group -| foxo1a/141791706 [FOXO1] (phosphorylation)
- grb2b -> inpp5d
- inpp5d -| map2k1/map2k2a/map2k2b; pik3r3b group; traf6 (indirect effect)
- vav1 group (vav1, vav2, vav3a, 141804828 [VAV]) -> plcg1/141788695 [PLCG1]/141797099 [PLCG2] (indirect effect)
- pik3r3b group -> pdpk1b (indirect effect)
- pdpk1b -> akt3a group (indirect effect)

Genes:
- 141785137: myosin-light-chain kinase [K00907; EC 2.7.11.18]
- mylk4b (141789042): myosin-light-chain kinase [K00907; EC 2.7.11.18]
- mylk4a (141804247): myosin-light-chain kinase [K00907; EC 2.7.11.18]
- mylka (141808143): myosin-light-chain kinase [K00907; EC 2.7.11.18]
- mylk5 (141809070): myosin-light-chain kinase [K00907; EC 2.7.11.18]
- pik3ca (141788832): phosphatidylinositol-4,5-bisphosphate 3-kinase catalytic subunit alpha/beta/delta [K00922; EC 2.7.1.153]
- pik3cb (141797745): phosphatidylinositol-4,5-bisphosphate 3-kinase catalytic subunit alpha/beta/delta [K00922; EC 2.7.1.153]
- pik3cd (141799041): phosphatidylinositol-4,5-bisphosphate 3-kinase catalytic subunit alpha/beta/delta [K00922; EC 2.7.1.153]
- 141804119: phosphatidylinositol-4,5-bisphosphate 3-kinase catalytic subunit alpha/beta/delta [K00922; EC 2.7.1.153]
- 141811081: phosphatidylinositol-4,5-bisphosphate 3-kinase catalytic subunit alpha/beta/delta [K00922; EC 2.7.1.153]
- 141788695: phosphatidylinositol phospholipase C, gamma-1 [K01116; EC 3.1.4.11]
- plcg1 (141799015): phosphatidylinositol phospholipase C, gamma-1 [K01116; EC 3.1.4.11]
- ctnnb1 (141800257): catenin beta 1 [K02105]
- 141802772: catenin beta 1 [K02105]
- 141788575: phosphoinositide-3-kinase regulatory subunit alpha/beta/delta [K02649]
- pik3r3b (141789479): phosphoinositide-3-kinase regulatory subunit alpha/beta/delta [K02649]
- 141789959: phosphoinositide-3-kinase regulatory subunit alpha/beta/delta [K02649]
- 141804376: phosphoinositide-3-kinase regulatory subunit alpha/beta/delta [K02649]
- pik3r2 (141804899): phosphoinositide-3-kinase regulatory subunit alpha/beta/delta [K02649]
- pik3r1 (141805236): phosphoinositide-3-kinase regulatory subunit alpha/beta/delta [K02649]
- 141787198: classical protein kinase C alpha type [K02677; EC 2.7.11.13]
- prkcab (141809445): classical protein kinase C alpha type [K02677; EC 2.7.11.13]
- gsk3ba (141808289): glycogen synthase kinase 3 beta [K03083; EC 2.7.11.26]
- inpp5d (141788901): phosphatidylinositol-3,4,5-trisphosphate 5-phosphatase 1 [K03084; EC 3.1.3.86]
- traf6 (141787399): TNF receptor-associated factor 6 [K03175; EC 2.3.2.27]
- fga (141784300): fibrinogen alpha chain [K03903]
- fgb (141784216): fibrinogen beta chain [K03904]
- fgg (141810678): fibrinogen gamma chain [K03905]
- 141807267: partitioning defective 3 homolog isoform X1 [K04237]
- 141790180: Ras GTPase-activating protein 1 [K04352]
- 141788523: Ras-related protein Rap-1A [K04353]
- rap1aa (141799217): Ras-related protein Rap-1A [K04353]
- fgfr1a (141789973): fibroblast growth factor receptor 1 [K04362; EC 2.7.10.1]
- 141805194: fibroblast growth factor receptor 1 [K04362; EC 2.7.10.1]
- grb2b (141809805): growth factor receptor-bound protein 2 [K04364]
- map2k1 (141796303): mitogen-activated protein kinase kinase 1 [K04368; EC 2.7.12.2]
- map2k2a (141788956): mitogen-activated protein kinase kinase 2 [K04369; EC 2.7.12.2]
- map2k2b (141804398): mitogen-activated protein kinase kinase 2 [K04369; EC 2.7.12.2]
- mapk1 (141790323): mitogen-activated protein kinase 1/3 [K04371; EC 2.7.11.24]
- mapk3 (141808973): mitogen-activated protein kinase 1/3 [K04371; EC 2.7.11.24]
- 141802785: cell division control protein 42 homolog [K04393]
- pak2b (141788647): p21-activated kinase 2 [K04410; EC 2.7.11.1]
- 141806843: p21-activated kinase 2 [K04410; EC 2.7.11.1]
- mapk8b (141784769): mitogen-activated protein kinase 8/9/10 (c-Jun N-terminal kinase) [K04440; EC 2.7.11.24]
- mapk9 (141793069): mitogen-activated protein kinase 8/9/10 (c-Jun N-terminal kinase) [K04440; EC 2.7.11.24]
- mapk8a (141794719): mitogen-activated protein kinase 8/9/10 (c-Jun N-terminal kinase) [K04440; EC 2.7.11.24]
- mapk10 (141805197): mitogen-activated protein kinase 8/9/10 (c-Jun N-terminal kinase) [K04440; EC 2.7.11.24]
- mapk12a (141796791): p38 MAP kinase [K04441; EC 2.7.11.24]
- mapk13 (141799066): p38 MAP kinase [K04441; EC 2.7.11.24]
- 141799070: p38 MAP kinase [K04441; EC 2.7.11.24]
- mapk14a (141799353): p38 MAP kinase [K04441; EC 2.7.11.24]
- mapk11 (141810353): p38 MAP kinase [K04441; EC 2.7.11.24]
- mapk12b (141810451): p38 MAP kinase [K04441; EC 2.7.11.24]
- 141791569: RAC serine/threonine-protein kinase [K04456; EC 2.7.11.1]
- akt3a (141794677): RAC serine/threonine-protein kinase [K04456; EC 2.7.11.1]
- akt2 (141797618): RAC serine/threonine-protein kinase [K04456; EC 2.7.11.1]
- akt1 (141806291): RAC serine/threonine-protein kinase [K04456; EC 2.7.11.1]
- akt3b (141807132): RAC serine/threonine-protein kinase [K04456; EC 2.7.11.1]
- appa (141785956): amyloid beta A4 protein [K04520]
- appb (141808840): amyloid beta A4 protein [K04520]
- il1rap (141797636): interleukin 1 receptor accessory protein [K04723]
- scn8ab (141793644): voltage-gated sodium channel type VIII alpha [K04840]
- scn8aa (141798826): voltage-gated sodium channel type VIII alpha [K04840]
- 141796527: potassium voltage-gated channel Shaker-related subfamily A member 1 [K04874]
- kcna1b (141810415): potassium voltage-gated channel Shaker-related subfamily A member 1 [K04874]
- 141789825: potassium voltage-gated channel Shaker-related subfamily A member 2 [K04875]
- kcna2b (141799229): potassium voltage-gated channel Shaker-related subfamily A member 2 [K04875]
- kcna4 (141787566): potassium voltage-gated channel Shaker-related subfamily A member 4 [K04877]
- kcnq2b (141793453): potassium voltage-gated channel KQT-like subfamily member 2 [K04927]
- kcnq2a (141799144): potassium voltage-gated channel KQT-like subfamily member 2 [K04927]
- kcnq3 (141803829): potassium voltage-gated channel KQT-like subfamily member 3 [K04928]
- trpc6a (141791583): transient receptor potential cation channel subfamily C member 6 [K04969]
- trpc6b (141798238): transient receptor potential cation channel subfamily C member 6 [K04969]
- kdr (141789235): kinase insert domain protein receptor [K05098; EC 2.7.10.1]
- ntrk3b (141787625): neurotrophic tyrosine kinase, receptor type 3 [K05101; EC 2.7.10.1]
- 141796446: neurotrophic tyrosine kinase, receptor type 3 [K05101; EC 2.7.10.1]
- 141798295: CD86 antigen [K05413]
- magi2a (141810275): atrophin-1 interacting protein 1 [K05629]
- magi1b (141798349): atrophin-1 interacting protein 3 (BAI1-associated protein 1) [K05631]
- 141798866: atrophin-1 interacting protein 3 (BAI1-associated protein 1) [K05631]
- 141795603: cadherin-1-like [K05689]
- 141790945: actin beta/gamma 1 [K05692]
- actb1 (141803016): actin beta/gamma 1 [K05692]
- actb2 (141809723): actin beta/gamma 1 [K05692]
- ptprfa (141788820): receptor-type tyrosine-protein phosphatase F [K05695; EC 3.1.3.48]
- ptprfb (141804654): receptor-type tyrosine-protein phosphatase F [K05695; EC 3.1.3.48]
- actn4 (141797420): actinin alpha 1/4 [K05699]
- actn1 (141806470): actinin alpha 1/4 [K05699]
- afdna (141801538): afadin [K05702]
- afdnb (141806809): afadin [K05702]
- fynb (141801605): tyrosine-protein kinase Fyn [K05703; EC 2.7.10.2]
- fyna (141806071): tyrosine-protein kinase Fyn [K05703; EC 2.7.10.2]
- 141796679: tyrosine-protein kinase Src [K05704; EC 2.7.10.2]
- src (141799483): tyrosine-protein kinase Src [K05704; EC 2.7.10.2]
- 141804002: integrin alpha L [K05718]
- 141804595: integrin beta 1 [K05719]
- itgb1a (141807350): integrin beta 1 [K05719]
- bcar1 (141795972): breast cancer anti-estrogen resistance 1 [K05726]
- cskl (141788024): C-terminal Src kinase [K05728; EC 2.7.10.4]
- 141796217: C-terminal Src kinase [K05728; EC 2.7.10.4]
- vav1 (141785653): guanine nucleotide exchange factor VAV [K05730]
- 141804828: guanine nucleotide exchange factor VAV [K05730]
- vav2 (141805288): guanine nucleotide exchange factor VAV [K05730]
- vav3a (141807271): guanine nucleotide exchange factor VAV [K05730]
- 141791461: p21-activated kinase 3 [K05733; EC 2.7.11.1]
- pak6b (141802110): p21-activated kinase 6 [K05735; EC 2.7.11.1]
- pak6 (141807090): p21-activated kinase 6 [K05735; EC 2.7.11.1]
- pak5 (141801822): p21-activated kinase 5 [K05736; EC 2.7.11.1]
- git1 (141797507): G protein-coupled receptor kinase interactor 1 [K05737]
- arpc5b (141789545): actin related protein 2/3 complex, subunit 5 [K05754]
- 141804372: actin related protein 2/3 complex, subunit 5 [K05754]
- arpc4 (141787863): actin related protein 2/3 complex, subunit 4 [K05755]
- 141798877: actin related protein 2/3 complex, subunit 4 [K05755]
- arpc3 (141805420): actin related protein 2/3 complex, subunit 3 [K05756]
- arpc1a (141802885): actin related protein 2/3 complex, subunit 1A/1B [K05757]
- arpc1b (141804797): actin related protein 2/3 complex, subunit 1A/1B [K05757]
- 141809408: actin related protein 2/3 complex, subunit 1A/1B [K05757]
- arpc2 (141785963): actin related protein 2/3 complex, subunit 2 [K05758]
- pxnb (141790887): paxillin [K05760]
- pxna (141793763): paxillin [K05760]
- lyn (141804601): tyrosine-protein kinase Lyn [K05854; EC 2.7.10.2]
- lck (141806305): lymphocyte cell-specific protein tyrosine kinase [K05856; EC 2.7.10.2]
- 141797099: phosphatidylinositol phospholipase C, gamma-2 [K05859; EC 3.1.4.11]
- prkci (141804188): atypical protein kinase C iota type [K06069; EC 2.7.11.13]
- nectin1a (141791620): poliovirus receptor-related protein 1 [K06081]
- nectin1b (141797561): poliovirus receptor-related protein 1 [K06081]
- 141807996: poliovirus receptor-related protein 1 [K06081]
- lmo7b (141787906): F-box protein 20 [K06084]
- 141807987: F-box protein 20 [K06084]
- 141789524: afadin- and alpha-actinin-binding protein-like isoform X1 [K06085]
- f11r.1 (141791678): junctional adhesion molecule 1 [K06089]
- pard6a (141796886): partitioning defective protein 6 [K06093]
- pard6b (141799655): partitioning defective protein 6 [K06093]
- pard6gb (141802521): partitioning defective protein 6 [K06093]
- 141803374: multiple PDZ domain protein [K06095]
- mpdz (141811061): multiple PDZ domain protein [K06095]
- tjp2b (141789971): tight junction protein 2 [K06098]
- tjp2a (141805330): tight junction protein 2 [K06098]
- 141785738: calcium/calmodulin-dependent serine protein kinase [K06103; EC 2.7.11.1]
- caska (141808916): calcium/calmodulin-dependent serine protein kinase [K06103; EC 2.7.11.1]
- sptan1 (141805368): spectrin alpha, non-erythrocytic (fodrin) [K06114]
- sptbn4a (141791655): spectrin beta, non-erythrocytic 1/4/5 [K06115]
- 141794975: spectrin beta, non-erythrocytic 1/4/5 [K06115]
- sptbn4b (141798455): spectrin beta, non-erythrocytic 1/4/5 [K06115]
- 141805666: spectrin beta, non-erythrocytic 1/4/5 [K06115]
- sptbn5 (141807086): spectrin beta, non-erythrocytic 1/4/5 [K06115]
- pdpk1b (141785414): 3-phosphoinositide dependent protein kinase-1 [K06276; EC 2.7.11.1]
- 141785557: integrin alpha M [K06461]
- itgb2 (141808702): integrin beta 2 [K06464]
- itga4 (141807920): integrin alpha 4 [K06483]
- itga5 (141799390): integrin alpha 5 [K06484]
- ncam2a (141785948): neural cell adhesion molecule [K06491]
- ncam1a (141791384): neural cell adhesion molecule [K06491]
- ncam1b (141797533): neural cell adhesion molecule [K06491]
- ncam3 (141800577): neural cell adhesion molecule [K06491]
- 141785033: integrin beta 3 [K06493]
- itgb3a (141810128): integrin beta 3 [K06493]
- 141800314: poliovirus receptor-related protein 2 [K06531]
- l1cama (141799189): L1 cell adhesion molecule [K06550]
- 141799846: L1 cell adhesion molecule [K06550]
- nectin3b (141791540): poliovirus receptor-related protein 3 [K06592]
- nectin3a (141797917): poliovirus receptor-related protein 3 [K06592]
- 141784396: poliovirus receptor-related 4 [K06593]
- nectin4b (141803877): poliovirus receptor-related 4 [K06593]
- abl1 (141805271): abelson tyrosine-protein kinase 1 [K06619; EC 2.7.10.2]
- 141804136: neuropilin 1 [K06724]
- nrp1a (141807361): neuropilin 1 [K06724]
- 141784551: SLAM family member 7 [K06733]
- jam2a (141785791): junctional adhesion molecule 2 [K06735]
- jam2b (141808570): junctional adhesion molecule 2 [K06735]
- 141788685: cadherin 2, type 1, N-cadherin [K06736]
- cdh2 (141803741): cadherin 2, type 1, N-cadherin [K06736]
- 141791353: roundabout, axon guidance receptor 1 [K06753]
- robo1 (141797504): roundabout, axon guidance receptor 1 [K06753]
- robo3 (141791426): roundabout, axon guidance receptor 3 [K06755]
- nrcamb (141796890): neuronal cell adhesion molecule [K06756]
- 141810764: neuronal cell adhesion molecule [K06756]
- nfasca (141792039): neurofascin [K06757]
- nfascb (141799170): neurofascin [K06757]
- cntn1a (141796127): contactin 1 [K06759]
- cntn1b (141810683): contactin 1 [K06759]
- dcc (141805158): deleted in colorectal carcinoma [K06765]
- mpz (141803873): myelin protein zero [K06770]
- 141784311: receptor-type tyrosine-protein phosphatase delta [K06777; EC 3.1.3.48]
- ptprdb (141803432): receptor-type tyrosine-protein phosphatase delta [K06777; EC 3.1.3.48]
- ptprsa (141788633): receptor-type tyrosine-protein phosphatase S [K06778; EC 3.1.3.48]
- ptprsb (141804228): receptor-type tyrosine-protein phosphatase S [K06778; EC 3.1.3.48]
- cadm3 (141804336): cell adhesion molecule 3 [K06780]
- cadm1a (141791399): cell adhesion molecule 1 [K06781]
- cadm1b (141797534): cell adhesion molecule 1 [K06781]
- cadm4 (141800430): cell adhesion molecule 4 [K06783]
- robo4 (141791229): roundabout, axon guidance receptor 4 [K06784]
- 141791949: junctional adhesion molecule 3 [K06785]
- jam3a (141798484): junctional adhesion molecule 3 [K06785]
- igsf5a (141791841): junctional adhesion molecule 4 [K06786]
- igsf5b (141797861): junctional adhesion molecule 4 [K06786]
- esama (141791995): endothelial cell adhesion molecule [K06787]
- esamb (141797572): endothelial cell adhesion molecule [K06787]
- vsig8b (141790742): coxsackievirus and adenovirus receptor [K06788]
- cxadr (141792042): coxsackievirus and adenovirus receptor [K06788]
- vsig8a (141805762): coxsackievirus and adenovirus receptor [K06788]
- clmpa (141792152): adipocyte-specific adhesion molecule [K06789]
- clmpb (141797989): adipocyte-specific adhesion molecule [K06789]
- 141790193: plexin A [K06820]
- plxna1b (141797587): plexin A [K06820]
- 141799091: plexin A [K06820]
- 141799949: plexin A [K06820]
- plxna3 (141800051): plexin A [K06820]
- plxna4 (141810344): plexin A [K06820]
- slit1a (141794853): slit 1 [K06838]
- slit1b (141804190): slit 1 [K06838]
- slit2 (141802617): slit 2 [K06839]
- ntn5 (141784106): netrin 1 [K06843]
- ntn2 (141785532): netrin 1 [K06843]
- ntn1a (141804732): netrin 1 [K06843]
- ntn1b (141809924): netrin 1 [K06843]
- 141791706: forkhead box protein O1 [K07201]
- foxo1a (141798034): forkhead box protein O1 [K07201]
- ptpn11b (141799734): tyrosine-protein phosphatase non-receptor type 11 [K07293; EC 3.1.3.48]
- ptpn11a (141805042): tyrosine-protein phosphatase non-receptor type 11 [K07293; EC 3.1.3.48]
- nck1b (141807409): NCK adaptor protein 1 [K07365]
- tubb6 (141807371): tubulin, beta 6 class V [K07375]
- nlgn4xa (141785806): neuroligin [K07378]
- nlgn1 (141788658): neuroligin [K07378]
- nlgn2b (141791361): neuroligin [K07378]
- nlgn3b (141791626): neuroligin [K07378]
- nlgn3a (141793989): neuroligin [K07378]
- 141808212: neuroligin [K07378]
- nlgn2a (141811276): neuroligin [K07378]
- cntnap1 (141809664): contactin associated protein 1 [K07379]
- unc5db (141790451): netrin receptor unc-5 [K07521]
- 141790959: netrin receptor unc-5 [K07521]
- unc5a (141793233): netrin receptor unc-5 [K07521]
- unc5b (141795338): netrin receptor unc-5 [K07521]
- unc5cb (141805702): netrin receptor unc-5 [K07521]
- 141805927: netrin receptor unc-5 [K07521]
- lrrc4cb (141787604): netrin-G1 ligand [K07523]
- lrrc4ca (141796726): netrin-G1 ligand [K07523]
- 141810452: Ras-related protein Rap-1B [K07836]
- arf6a (141801851): ADP-ribosylation factor 6 [K07941]
- arf6b (141806141): ADP-ribosylation factor 6 [K07941]
- 141807793: SH2 domain-containing protein 1B [K07989]
- 141804265: SH2 domain-containing protein 1A-like [K07990]
- ezrb (141801985): ezrin [K08007]
- ezra (141806360): ezrin [K08007]
- rapgef2b (141793014): Rap guanine nucleotide exchange factor 2 [K08018]
- rapgef6 (141791857): Rap guanine nucleotide exchange factor 6 [K08020]
- ptprz1a (141796171): receptor-type tyrosine-protein phosphatase zeta [K08114; EC 3.1.3.48]
- ptprz1b (141810509): receptor-type tyrosine-protein phosphatase zeta [K08114; EC 3.1.3.48]
- triob (141801204): triple functional domain protein [K08810; EC 2.7.11.1]
- 141802757: triple functional domain protein [K08810; EC 2.7.11.1]
- ank2b (141811144): ankyrin-2 [K09255]
- dynll1 (141790669): dynein light chain LC8-type [K10418]
- dynll2b (141792120): dynein light chain LC8-type [K10418]
- dynll2a (141797611): dynein light chain LC8-type [K10418]
- myl6 (141790775): myosin light chain 6 [K12751]
- 141798777: myosin light chain 6 [K12751]
- myl9b (141796134): myosin regulatory light chain 9 [K12755]
- myl12.2 (141804313): myosin regulatory light chain 12 [K12757]
- myl12.1 (141807571): myosin regulatory light chain 12 [K12757]
- cd2ap (141801750): CD2-associated protein [K13738]
- 141795659: regulating synaptic membrane exocytosis protein 1 [K15291]
- rims1b (141807988): regulating synaptic membrane exocytosis protein 1 [K15291]
- lrrc4bb (141785531): netrin-G3 ligand [K16360]
- lrrc4ba (141809063): netrin-G3 ligand [K16360]
- crtam (141792155): cytotoxic and regulatory T-cell molecule [K16361]
- gldn (141787348): gliomedin [K16364]
- iqgap1 (141787712): Ras GTPase-activating-like protein IQGAP1 [K16848]
- 141795255: actin-related protein 2 [K17260]
- prkcq (141810757): novel protein kinase C theta type [K18052; EC 2.7.11.13]
- nphs2 (141789525): podocin [K18268]
- pmp22b (141785527): peripheral myelin protein 22 [K19289]
- pmp22a (141809666): peripheral myelin protein 22 [K19289]
- prkcg (141800287): classical protein kinase C gamma type [K19663; EC 2.7.11.13]
- mtss1 (141787994): protein MTSS 1 isoform X1 [K20128]
- 141788241: protein MTSS 2-like isoform X1 [K20128]
- 141800708: protein MTSS 1-like isoform X1 [K20128]
- 141802635: protein MTSS 1-like isoform X1 [K20128]
- 141802646: protein MTSS 1-like [K20128]
- dok2 (141790573): docking protein 2 [K20234]
- grip2b (141789002): glutamate receptor-interacting protein [K20251]
- 141799069: glutamate receptor-interacting protein [K20251]
- grip1 (141810448): glutamate receptor-interacting protein [K20251]
- wasla (141797012): neural Wiskott-Aldrich syndrome protein [K23612]
- 141810662: neural Wiskott-Aldrich syndrome protein [K23612]
- sptbn2 (141791419): spectrin beta, non-erythrocytic 2 [K23932]
- 141785668: MAGUK p55 subfamily member 3 [K24049]
- mpp3a (141809505): MAGUK p55 subfamily member 3 [K24049]
- nphs1 (141800592): nephrin [K24496]
- slitrk1 (141786131): SLIT and NTRK-like protein 1 [K25832]
- slitrk2 (141793857): SLIT and NTRK-like protein 2 [K25833]
- slitrk3a (141797959): SLIT and NTRK-like protein 3 [K25834]
- 141806035: SLIT and NTRK-like protein 3 [K25834]
- slitrk6 (141786121): SLIT and NTRK-like protein 6 [K25837]
- 141784776: liprin-alpha [K26226]
- ppfia1 (141788340): liprin-alpha [K26226]
- ppfia4 (141808595): liprin-alpha [K26226]
- 141809417: liprin-alpha [K26226]
- ppfia2 (141810398): liprin-alpha [K26226]
- 141800751: MAGUK p55 subfamily member 6 [K28619]
- pals2b (141802798): MAGUK p55 subfamily member 6 [K28619]

Name of this pathway: IgSF CAM signaling - Halichoeres trimaculatus (threespot wrasse)
KEGG pathway htc04517
